Organism: Cajanus Cajan
Source: PigeonpeaCyc enzyme list, placed on PMN pathways by enzyme name (computationally predicted pathway/genome database)

Reaction steps:
1. H2O + L-arginine => urea + L-ornithine (EC 3.5.3.1)
   enzyme: arginase, encoded by CAJAN_20551.1
2. L-ornithine + 2-oxoglutarate => L-glutamate + L-glutamate 5-semialdehyde (EC 2.6.1.13)
   enzyme: ornithine aminotransferase, encoded by CAJAN_37664.1
3. L-glutamate 5-semialdehyde <=> H+ + H2O + (S)-1-pyrroline-5-carboxylate (spontaneous)
4. (S)-1-pyrroline-5-carboxylate + NAD(P)H + 2 H+ => L-proline + NAD(P)+ (EC 1.5.1.2)
   enzyme: pyrroline-5-carboxylate reductase, encoded by CAJAN_30160.1, CAJAN_48680.1

Genes (4): CAJAN_20551.1, CAJAN_37664.1, CAJAN_30160.1, CAJAN_48680.1

The pathway described above is: L-arginine degradation VI (arginase 2 pathway)

Identifier: ARG-PRO-PWY
Pathway class: L-arginine Degradation
Linked pathways: L-proline -> L-proline degradation
Evidence in the reference record: computational

Summary (from the reference record of this pathway):
In AraCyc: The existence of this pathway in Arabidopsis is supported by literature evidence. Arabidopsis enzymes were found for each step of this pathway, suggesting its existence in this organism. However the pathway as it is presented remains to be confirmed. The computational assignment of enzymes and genes to the pathway remains to be validated. In the meantime, more information on curated enzymes from other species can be obtained by clicking on the pathway unification link to MetaCyc (see below).
